Teichoic acid biosynthesis - Corynebacterium gottingense
KEGG pathway cgoi00552
Organism: Corynebacterium gottingense (Prokaryotes > Bacteria > Actinomycetota > Corynebacterium)
Genes are placed on KEGG's reference pathway by orthology. The organism may not use every step.
Only part of this genome's gene assignments is listed here.
Class: Metabolism > Glycan biosynthesis and metabolism

## Reactions
- di-trans,poly-cis-Undecaprenyl diphosphate => di-trans,poly-cis-Undecaprenyl phosphate. di-trans,poly-cis-Undecaprenyl diphosphate + H2O <=> di-trans,poly-cis-Undecaprenyl phosphate + Orthophosphate (R05627, EC 3.6.1.27). Catalysed by undecaprenyl-diphosphatase: uppP (CGOTT_06025).
- UDP-N-acetyl-D-glucosamine + di-trans,poly-cis-Undecaprenyl phosphate => N-Acetyl-alpha-D-glucosaminyl-diphospho-ditrans,octacis-undecaprenol. UDP-N-acetyl-D-glucosamine + di-trans,poly-cis-Undecaprenyl phosphate <=> N-Acetyl-alpha-D-glucosaminyl-diphospho-ditrans,octacis-undecaprenol + UMP (R12859, EC 2.7.8.33). Catalysed by UDP-GlcNAc:undecaprenyl-phosphate/decaprenyl-phosphate GlcNAc-1-phosphate transferase: wecA (CGOTT_04870).
